Organism: Candolleomyces aberdarensis. Proteins placed by automatic annotation (unreviewed entries).

Other members. Genes: EST38_g5735 (A0A4Q2DJS8), EST38_g4842 (A0A4Q2DPX2), EST38_g1191 (A0A4Q2E070)

Pathway: cellulose degradation (glycan metabolism) in Candolleomyces aberdarensis.
